Peptidoglycan biosynthesis - Nocardioides panacis
KEGG pathway nps00550
Organism: Nocardioides panacis (Prokaryotes > Bacteria > Actinomycetota > Nocardioides)
Genes are placed on KEGG's reference pathway by orthology. The organism may not use every step.
Class: Metabolism > Glycan biosynthesis and metabolism

Reactions:
  UDP-N-acetyl-alpha-D-glucosamine => UDP-N-acetyl-3-(1-carboxyvinyl)-D-glucosamine. Phosphoenolpyruvate + UDP-N-acetyl-alpha-D-glucosamine <=> UDP-N-acetyl-3-(1-carboxyvinyl)-D-glucosamine + Orthophosphate (R00660, EC 2.5.1.7). Catalysed by UDP-N-acetylglucosamine 1-carboxyvinyltransferase: murA (KRR39_03620), KRR39_08700.
  UDP-N-acetyl-3-(1-carboxyvinyl)-D-glucosamine => UDP-N-acetylmuramate. UDP-N-acetylmuramate + NAD+ <=> UDP-N-acetyl-3-(1-carboxyvinyl)-D-glucosamine + NADH + H+ (R03191, EC 1.3.1.98). Catalysed by UDP-N-acetylmuramate dehydrogenase: KRR39_16080.
  UDP-N-acetylmuramate => UDP-N-acetylmuramoyl-L-alanine. ATP + UDP-N-acetylmuramate + L-Alanine <=> ADP + Orthophosphate + UDP-N-acetylmuramoyl-L-alanine (R03193, EC 6.3.2.8). Catalysed by UDP-N-acetylmuramate--alanine ligase: murC (KRR39_11780).
  UDP-N-acetylmuramoyl-L-alanine => UDP-N-acetylmuramoyl-L-alanyl-D-glutamate. ATP + UDP-N-acetylmuramoyl-L-alanine + D-Glutamate <=> ADP + Orthophosphate + UDP-N-acetylmuramoyl-L-alanyl-D-glutamate (R02783, EC 6.3.2.9). Catalysed by UDP-N-acetylmuramoylalanine--D-glutamate ligase: murD (KRR39_11795).
  UDP-N-acetylmuramoyl-L-alanyl-gamma-D-glutamyl-L-lysine + D-Alanyl-D-alanine => UDPMurNAc(oyl-L-Ala-D-gamma-Glu-L-Lys-D-Ala-D-Ala). ATP + UDP-N-acetylmuramoyl-L-alanyl-gamma-D-glutamyl-L-lysine + D-Alanyl-D-alanine <=> ADP + Orthophosphate + UDPMurNAc(oyl-L-Ala-D-gamma-Glu-L-Lys-D-Ala-D-Ala) (R04573, EC 6.3.2.10). Catalysed by UDP-N-acetylmuramoyl-tripeptide--D-alanyl-D-alanine ligase: KRR39_11805.
  UDPMurNAc(oyl-L-Ala-D-gamma-Glu-L-Lys-D-Ala-D-Ala) + di-trans,poly-cis-Undecaprenyl phosphate => MurAc(oyl-L-Ala-D-gamma-Glu-L-Lys-D-Ala-D-Ala)-diphospho-undecaprenol. UDPMurNAc(oyl-L-Ala-D-gamma-Glu-L-Lys-D-Ala-D-Ala) + di-trans,poly-cis-Undecaprenyl phosphate <=> UMP + MurAc(oyl-L-Ala-D-gamma-Glu-L-Lys-D-Ala-D-Ala)-diphospho-undecaprenol (R05629, EC 2.7.8.13). Catalysed by phospho-N-acetylmuramoyl-pentapeptide-transferase: mraY (KRR39_09625), mraY (KRR39_11800).
  MurAc(oyl-L-Ala-D-gamma-Glu-L-Lys-D-Ala-D-Ala)-diphospho-undecaprenol => Undecaprenyl-diphospho-N-acetylmuramoyl-(N-acetylglucosamine)-L-alanyl-gamma-D-glutamyl-L-lysyl-D-alanyl-D-alanine. MurAc(oyl-L-Ala-D-gamma-Glu-L-Lys-D-Ala-D-Ala)-diphospho-undecaprenol + UDP-N-acetyl-alpha-D-glucosamine <=> Undecaprenyl-diphospho-N-acetylmuramoyl-(N-acetylglucosamine)-L-alanyl-gamma-D-glutamyl-L-lysyl-D-alanyl-D-alanine + UDP (R05662, EC 2.4.1.227). Catalysed by UDP-N-acetylglucosamine--N-acetylmuramyl-(pentapeptide) pyrophosphoryl-undecaprenol N-acetylglucosamine transferase: murG (KRR39_11785).
  Undecaprenyl-diphospho-N-acetylmuramoyl-(N-acetylglucosamine)-L-alanyl-gamma-D-glutamyl-L-lysyl-D-alanyl-D-alanine => Undecaprenyl-diphospho-N-acetylmuramoyl-(N-acetylglucosamine)-L-alanyl-D-isoglutaminyl-L-lysyl-D-alanyl-D-alanine. ATP + Undecaprenyl-diphospho-N-acetylmuramoyl-(N-acetylglucosamine)-L-alanyl-gamma-D-glutamyl-L-lysyl-D-alanyl-D-alanine + Ammonia <=> ADP + Orthophosphate + Undecaprenyl-diphospho-N-acetylmuramoyl-(N-acetylglucosamine)-L-alanyl-D-isoglutaminyl-L-lysyl-D-alanyl-D-alanine (R05030, EC 6.3.5.13). Catalysed by lipid II isoglutaminyl synthase (glutamine-hydrolysing): KRR39_23370; lipid II isoglutaminyl synthase (glutamine-hydrolysing): KRR39_23375.
  UDP-N-acetylmuramoyl-L-alanyl-D-glutamate => UDP-N-acetylmuramoyl-L-alanyl-gamma-D-glutamyl-meso-2,6-diaminopimelate. ATP + UDP-N-acetylmuramoyl-L-alanyl-D-glutamate + meso-2,6-Diaminoheptanedioate <=> ADP + Orthophosphate + UDP-N-acetylmuramoyl-L-alanyl-gamma-D-glutamyl-meso-2,6-diaminopimelate (R02788, EC 6.3.2.13). Catalysed by UDP-N-acetylmuramoyl-L-alanyl-D-glutamate--2,6-diaminopimelate ligase: KRR39_11810.
  UDP-N-acetylmuramoyl-L-alanyl-gamma-D-glutamyl-meso-2,6-diaminopimelate + D-Alanyl-D-alanine => UDP-N-acetylmuramoyl-L-alanyl-D-glutamyl-6-carboxy-L-lysyl-D-alanyl-D-alanine. ATP + UDP-N-acetylmuramoyl-L-alanyl-gamma-D-glutamyl-meso-2,6-diaminopimelate + D-Alanyl-D-alanine <=> ADP + Orthophosphate + UDP-N-acetylmuramoyl-L-alanyl-D-glutamyl-6-carboxy-L-lysyl-D-alanyl-D-alanine (R04617, EC 6.3.2.10). Catalysed by UDP-N-acetylmuramoyl-tripeptide--D-alanyl-D-alanine ligase: KRR39_11805.
  UDP-N-acetylmuramoyl-L-alanyl-D-glutamyl-6-carboxy-L-lysyl-D-alanyl-D-alanine + di-trans,poly-cis-Undecaprenyl phosphate => Undecaprenyl-diphospho-N-acetylmuramoyl-L-alanyl-D-glutamyl-meso-2,6-diaminopimeloyl-D-alanyl-D-alanine. UDP-N-acetylmuramoyl-L-alanyl-D-glutamyl-6-carboxy-L-lysyl-D-alanyl-D-alanine + di-trans,poly-cis-Undecaprenyl phosphate <=> UMP + Undecaprenyl-diphospho-N-acetylmuramoyl-L-alanyl-D-glutamyl-meso-2,6-diaminopimeloyl-D-alanyl-D-alanine (R05630, EC 2.7.8.13). Catalysed by phospho-N-acetylmuramoyl-pentapeptide-transferase: mraY.
  Undecaprenyl-diphospho-N-acetylmuramoyl-L-alanyl-D-glutamyl-meso-2,6-diaminopimeloyl-D-alanyl-D-alanine => Undecaprenyl-diphospho-N-acetylmuramoyl-(N-acetylglucosamine)-L-alanyl-D-glutamyl-meso-2,6-diaminopimeloyl-D-alanyl-D-alanine. Undecaprenyl-diphospho-N-acetylmuramoyl-L-alanyl-D-glutamyl-meso-2,6-diaminopimeloyl-D-alanyl-D-alanine + UDP-N-acetyl-alpha-D-glucosamine <=> Undecaprenyl-diphospho-N-acetylmuramoyl-(N-acetylglucosamine)-L-alanyl-D-glutamyl-meso-2,6-diaminopimeloyl-D-alanyl-D-alanine + UDP (R05032, EC 2.4.1.227). Catalysed by UDP-N-acetylglucosamine--N-acetylmuramyl-(pentapeptide) pyrophosphoryl-undecaprenol N-acetylglucosamine transferase: murG.
  UDP-N-acetyl-3-(1-carboxyvinyl)-D-glucosamine => UDP-N-acetylmuramate. UDP-N-acetylmuramate + NADP+ <=> UDP-N-acetyl-3-(1-carboxyvinyl)-D-glucosamine + NADPH + H+ (R03192, EC 1.3.1.98). Catalysed by UDP-N-acetylmuramate dehydrogenase: KRR39_16080.
  D-Alanine <=> D-Alanyl-D-alanine. ATP + 2 D-Alanine <=> ADP + Orthophosphate + D-Alanyl-D-alanine (R01150, EC 6.3.2.4). Catalysed by D-alanine-D-alanine ligase: KRR39_04265, KRR39_20125.
  trans,trans-Farnesyl diphosphate => di-trans,poly-cis-Undecaprenyl diphosphate. trans,trans-Farnesyl diphosphate + 8 Isopentenyl diphosphate <=> di-trans,poly-cis-Undecaprenyl diphosphate + 8 Diphosphate (R06447, EC 2.5.1.31). Catalysed by undecaprenyl diphosphate synthase: KRR39_12960.
  di-trans,poly-cis-Undecaprenyl diphosphate => di-trans,poly-cis-Undecaprenyl phosphate. di-trans,poly-cis-Undecaprenyl diphosphate + H2O <=> di-trans,poly-cis-Undecaprenyl phosphate + Orthophosphate (R05627, EC 3.6.1.27). Catalysed by undecaprenyl-diphosphatase: KRR39_08440.

Other genes on the map:
  ftsW (KRR39_11790): putative lipid II flippase FtsW [K03588; EC 2.4.99.28]
  KRR39_19940: FtsW/RodA/SpoVE family cell cycle protein [K03588; EC 2.4.99.28]
  rodA (KRR39_13485): rod shape-determining protein RodA [K05837; EC 2.4.99.28]
  KRR39_11815: penicillin-binding protein 2 [K03587; EC 3.4.16.4]
  KRR39_19945: penicillin-binding protein 2 [K05364]
  dacB (KRR39_17540): D-alanyl-D-alanine carboxypeptidase/D-alanyl-D-alanine-endopeptidase [K07259; EC 3.4.16.4, 3.4.21.-]
